FMN biosynthesis in Ditibartonella apis

Class: Cofactor biosynthesis. Proteins placed by automatic annotation (unreviewed entries).

Sub-pathway: FMN from riboflavin (ATP route)
Step 1 of 1: riboflavin kinase (EC 2.7.1.26); FAD synthase (EC 2.7.7.2). Genes: PEB0149_008870 (A0A1R0F925)
  riboflavin + ATP = FMN + ADP + H(+) [RHEA:14357]
  FMN + ATP + H(+) = FAD + diphosphate [RHEA:17237]
